Organism: Davidia involucrata
Source: MapMan bin assignment (PLAZA 5.0)

Genes assigned to this bin (6):
Dinv34726 Dinv41646 Dinv14252 Dinv20058 Dinv22253 Dinv13901

MapMan bin: Cellular respiration > glycolysis > methylglyoxal degradation > lactoyl-glutathione lyase (GLX1)
Identifier: 2.1.2.1
Parent bin: Cellular respiration > glycolysis > methylglyoxal degradation
